Cationic antimicrobial peptide (CAMP) resistance - Acinetobacter pittii
KEGG pathway acc01503
Organism: Acinetobacter pittii (Prokaryotes > Bacteria > other Gammaproteobacteria > Acinetobacter)
The steps and any description are KEGG's general ones. This genome's genes are matched to them by orthology.
Class: Human Diseases > Drug resistance: antimicrobial

[Interactions and regulation (reference wiring, genes placed by orthology)]
- acrA/nolF binds acrD group (acrD, mexB, acrB, nolG).
- lpxA2 activates KDO2-lipid A.

[Genes]
- lpxA2 (BDGL_001448): acyl-[acyl-carrier-protein]--UDP-N-acetylglucosamine O-acyltransferase [K00677; EC 2.3.1.129]
- acrA (BDGL_002082): membrane fusion protein, multidrug efflux system [K03585]
- acrA (BDGL_002184): membrane fusion protein, multidrug efflux system [K03585]
- nolF (BDGL_002269): membrane fusion protein, multidrug efflux system [K03585]
- dsbA (BDGL_002954): thiol:disulfide interchange protein [K03673; EC 1.8.4.15]
- yjdB (BDGL_002204): lipid A phosphoethanolamine transferase [K03760; EC 2.7.8.43]
- ppiA (BDGL_002396): peptidyl-prolyl cis-trans isomerase [K03767; EC 5.2.1.8]
- degP (BDGL_001994): putative serine protease [K04771; EC 3.4.21.107]
- acrD (BDGL_002081): multidrug efflux pump [K18138]
- mexB (BDGL_002101): multidrug efflux pump [K18138]
- acrB (BDGL_002185): multidrug efflux pump [K18138]
- nolG (BDGL_002270): multidrug efflux pump [K18138]
